2885351.3 (emmamglass/ProbioticsAndWomensHealth): Peptidoglycan biosynthesis
Organism: Hominisplanchenecus faecis
8 reactions and 11 genes.
The model file names no subsystems; reactions are grouped by the subsystem or pathway that their identifiers have in BiGG, VMH, KEGG or MetaCyc, so a group may be only a fragment of its pathway.
Identifiers like byl:A4V09_11710 are KEGG genes, often of other species, which seem to stand in for this genome's matching genes.

reaction | equation | compartment | EC | gene rule | PMID
rxn03901_c: Undecaprenyl-diphosphate phosphohydrolase | Bactoprenyl diphosphate + H2O -> Undecaprenylphosphate + Phosphate + 2 H+ | cytosol | 3.6.1.27 | byl:A4V09_11710 or erm:EYR00_09715 or cari:FNU76_10650 or rim:ROI_22570 | -
rxn03903_c: Udpmurac(Oyl-L-Ala-D-Gamma-Glu-L-Lys-D-Ala-D-Ala):Undecaprenyl-Phosphate Phospho-N-Acetylmuramoyl-Pentapeptide-Transferase | UDPMurAc(oyl-L-Ala-D-gamma-Glu-L-Lys-D-Ala-D-Ala) + Undecaprenylphosphate <-> MurAc(oyl-L-Ala-D-gamma-Glu-L-Lys-D-Ala-D-Ala)-diphospho- undecaprenol + UMP | cytosol | 2.7.8.13 | rgn:RGna_05070 | -
rxn03904_c: Udp-N-Acetylmuramoyl-L-Alanyl-Gamma-D-Glutamyl-Meso-2,6-Diaminopimeloyl-D-Alanyl-D-Alanine:Undecaprenyl-Phosphate Phospho-N-Acetylmuramoyl-Pentapeptide-Transferase | Undecaprenylphosphate + UDP-N-acetylmuramoyl-L-alanyl-D-glutamyl-6-carboxy-L-lysyl-D-alanyl- D-alanine <-> UMP + Undecaprenyl-diphospho-N-acetylmuramoyl-L-alanyl-D-glutamyl-meso-2-6-diaminopimeloyl-D-alanyl-D-alanine | cytosol | 2.7.8.13 | rgn:RGna_05070 | -
rxn03408_c: Udp-N-Acetyl-D-Glucosamine:Undecaprenyl-Diphospho-N-Acetylmuramoyl-L-Alanyl-Gamma-D-Glutamyl-Meso-2,6-Diaminopimeloyl-D-Alanyl-D-Alanine 4-Beta-N-Acetylglucosaminlytransferase | Undecaprenyl-diphospho-N-acetylmuramoyl-L-alanyl-D-glutamyl-meso-2-6-diaminopimeloyl-D-alanyl-D-alanine + UDP-N-acetylglucosamine <-> Undecaprenyl-diphospho-N-acetylmuramoyl--N-acetylglucosamine-L-ala-D-glu-meso-2-6-diaminopimeloyl-D-ala-D-ala + UDP | cytosol | 2.4.1.227 | csci:HDCHBGLK_01017 or lxy:O159_16300 | -
rxn03933_c: Udp-N-Acetyl-D-Glucosamine:N-Acetyl-Alpha-D-Muramyl(Oyl-L-Ala-Gamma-D-Glu-L-Lys-D-Ala-D-Ala)-Diphosphoundecaprenol 4-Beta-N-Acetylglucosaminlytransferase | MurAc(oyl-L-Ala-D-gamma-Glu-L-Lys-D-Ala-D-Ala)-diphospho- undecaprenol + UDP-N-acetylglucosamine <-> Undecaprenyl-diphospho-N-acetylmuramoyl-(N-acetylglucosamine)-L-alanyl-gamma-D-glutamyl-L-lysyl-D-alanyl-D-alanine + UDP | cytosol | 2.4.1.227 | csci:HDCHBGLK_01017 or lxy:O159_16300 | -
rxn03140_c: Udp-N-Acetylmuramoyl-L-Alanyl-D-Glutamyl-L-Lysine:Alanyl-D-Alanine Ligase (Adp-Forming) | UDP-N-acetylmuramoyl-L-alanyl-D-glutamyl-L-lysine + ATP + Ala-Ala <-> UDP-N-acetylmuramoyl-L-alanyl-D-glutamyl-L-lysyl-D-alanyl-D-alanine + ADP + Phosphate + H+ | cytosol | 6.3.2.10 | blau:DQQ01_01945 or dsf:UWK_01734 or halk:CUU95_12670 or slac:SKTS_14590 | -
rxn02010_c: UDP-N-acetylmuramoyl-L-alanyl-D-glutamate:L-lysine ligase | ATP + L-Lysine + UDP-N-acetylmuramoyl-L-alanyl-D-glutamate -> UDP-N-acetylmuramoyl-L-alanyl-gamma-D-glutamyl-L-lysine + ADP + Phosphate + H+ | cytosol | 6.3.2.7 | - | -
rxn03141_c: UDP-N-acetylmuramoyl-L-alanyl-D-glutamyl-L-lysine:alanyl-D-alanine | ATP + Ala-Ala + UDP-N-acetylmuramoyl-L-alanyl-gamma-D-glutamyl-L-lysine -> UDPMurAc(oyl-L-Ala-D-gamma-Glu-L-Lys-D-Ala-D-Ala) + ADP + Phosphate + H+ | cytosol | 6.3.2.10 | - | -

Genes: byl:A4V09_11710, erm:EYR00_09715, cari:FNU76_10650, rim:ROI_22570, blau:DQQ01_01945, dsf:UWK_01734, halk:CUU95_12670, slac:SKTS_14590, csci:HDCHBGLK_01017, lxy:O159_16300, rgn:RGna_05070